Organism: Dimargaris cristalligena. Proteins placed by automatic annotation (unreviewed entries).

Other members. Genes: BJ085DRAFT_3497 (A0A4P9ZN11)

Pathway: glycogen metabolism (glycan biosynthesis) in Dimargaris cristalligena.
